One subsystem of EMBL GEMs Devosia psychrophila Cr7 05, a genome-scale metabolic model of Devosia psychrophila Cr7 05: 21 reactions and 22 genes.
The model file names no subsystems; reactions are grouped by the subsystem or pathway that their identifiers have in BiGG, VMH, KEGG or MetaCyc, so a group may be only a fragment of its pathway.

- L-Aspartate + GTP + IMP => N6-(1,2-Dicarboxyethyl)-AMP + GDP + 2 H+ + Phosphate in the cytosol. Adenylosuccinate synthase (EC 6.3.4.4), encoded by WP_046169792.1.
- N6-(1,2-Dicarboxyethyl)-AMP <=> AMP + Fumarate in the cytosol. Adenylsuccinate lyase (EC 4.3.2.2), encoded by WP_046170426.1.
- (S)-2-[5-Amino-1-(5-phospho-D-ribosyl)imidazole-4-carboxamido]succinate <=> 5-Amino-1-(5-Phospho-D-ribosyl)imidazole-4-carboxamide + Fumarate in the cytosol. Adenylosuccinate lyase (EC 4.3.2.2), encoded by WP_046170426.1.
- 10-Formyltetrahydrofolate + 5-Amino-1-(5-Phospho-D-ribosyl)imidazole-4-carboxamide <=> 5-Formamido-1-(5-phospho-D-ribosyl)imidazole-4-carboxamide + 5,6,7,8-Tetrahydrofolate in the cytosol. Phosphoribosylaminoimidazolecarboxamide formyltransferase (EC 2.1.2.3), encoded by WP_046172424.1.
- H2O + IMP <=> 5-Formamido-1-(5-phospho-D-ribosyl)imidazole-4-carboxamide in the cytosol. IMP cyclohydrolase (EC 3.5.4.10), encoded by WP_046172424.1.
- 10-Formyltetrahydrofolate + N1-(5-Phospho-D-ribosyl)glycinamide <=> N2-Formyl-N1-(5-phospho-D-ribosyl)glycinamide + H+ + 5,6,7,8-Tetrahydrofolate in the cytosol. Phosphoribosylglycinamide formyltransferase (EC 2.1.2.2), encoded by WP_046169049.1.
- ATP + N2-Formyl-N1-(5-phospho-D-ribosyl)glycinamide + L-Glutamine + H2O => ADP + 2-(Formamido)-N1-(5-phospho-D-ribosyl)acetamidine + L-Glutamate + H+ + Phosphate in the cytosol. Phosphoribosylformylglycinamidine synthase (EC 6.3.5.3), encoded by WP_046170412.1 or WP_046170414.1.
- ATP + 2-(Formamido)-N1-(5-phospho-D-ribosyl)acetamidine => ADP + 5-amino-1-(5-phospho-D-ribosyl)imidazole + 2 H+ + Phosphate in the cytosol. Phosphoribosylaminoimidazole synthase (EC 6.3.3.1), encoded by WP_046169050.1.
- L-Aspartate + Carbamoyl phosphate => N-Carbamoyl-L-aspartate + H+ + Phosphate in the cytosol. Aspartate carbamoyltransferase (EC 2.1.3.2), encoded by WP_046169035.1.
- (S)-Dihydroorotate + H2O <=> N-Carbamoyl-L-aspartate + H+ in the cytosol. Dihydroorotase (EC 3.5.2.3), encoded by WP_046169034.1 or WP_046171073.1 or WP_046171465.1 or WP_082101972.1.
- ATP + L-Glutamine + H2O + UTP => ADP + CTP + L-Glutamate + 2 H+ + Phosphate in the cytosol. CTP synthase (glutamine) (EC 6.3.4.2), encoded by WP_046169095.1.
- (S)-Dihydroorotate + Menaquinone 8 => Menaquinol 8 + Orotate in the cytosol. Dihydroorotic acid (menaquinone-8), no gene assigned.
- Orotidine 5'-phosphate + Diphosphate <=> Orotate + 5-Phospho-alpha-D-ribose 1-diphosphate in the cytosol. Orotate phosphoribosyltransferase (EC 2.4.2.10), encoded by WP_046172120.1.
- L-Glutamine + H2O + 5-Phospho-alpha-D-ribose 1-diphosphate => L-Glutamate + Diphosphate + 5-Phospho-beta-D-ribosylamine in the cytosol. Glutamine phosphoribosyldiphosphate amidotransferase (EC 2.4.2.14), encoded by WP_046169341.1.
- ATP + Glycine + 5-Phospho-beta-D-ribosylamine <=> ADP + N1-(5-Phospho-D-ribosyl)glycinamide + H+ + Phosphate in the cytosol. Phosphoribosylglycinamide synthase (EC 6.3.4.13), encoded by WP_046169050.1 or WP_046170649.1.
- H2O + IMP + NAD+ => H+ + NADH + Xanthosine 5'-phosphate in the cytosol. IMP dehydrogenase (EC 1.1.1.205), encoded by WP_046169349.1.
- ATP + Ammonium + Xanthosine 5'-phosphate => AMP + GMP + 2 H+ + Diphosphate in the cytosol. GMP synthase (EC 6.3.5.2), encoded by WP_046169347.1 or WP_046173044.1.
- DATP + GMP <=> DADP + GDP in the cytosol. Guanylate kinase  GMPdATP (EC 2.7.4.8), encoded by WP_082101942.1.
- ATP + L-Glutamine + H2O + Xanthosine 5'-phosphate => AMP + L-Glutamate + GMP + 2 H+ + Diphosphate in the cytosol. GMP synthase (EC 6.3.5.2), encoded by WP_046169347.1 or WP_046173044.1.
- H+ + Orotidine 5'-phosphate => CO2 + UMP in the cytosol. Orotidine-5'-phosphate decarboxylase (EC 4.1.1.23), encoded by WP_046172378.1.
- 5-amino-1-(5-phospho-D-ribosyl)imidazole-4-carboxylate + L-Aspartate + ATP => (S)-2-[5-Amino-1-(5-phospho-D-ribosyl)imidazole-4-carboxamido]succinate + ADP + H+ + Phosphate in the cytosol. Phosphoribosylaminoimidazolesuccinocarboxamide synthase (EC 6.3.2.6), encoded by WP_046170420.1.

Genes: WP_046170426.1, WP_046169792.1, WP_046172424.1, WP_046169035.1, WP_046169095.1, WP_046169034.1, WP_046171073.1, WP_046171465.1, WP_082101972.1, WP_046169049.1, WP_082101942.1, WP_046169341.1, WP_046169347.1, WP_046173044.1, WP_046169349.1, WP_046172378.1, WP_046172120.1, WP_046169050.1, WP_046170649.1, WP_046170420.1, WP_046170412.1, WP_046170414.1

Subsystem: Purine and Pyrimidine Biosynthesis